Glycine biosynthesis in Leptospira kanakyensis

Class: Amino-acid biosynthesis. Proteins placed by automatic annotation (unreviewed entries).

Sub-pathway: glycine from L-serine
Step 1 of 1: glycine hydroxymethyltransferase (EC 2.1.2.1). Genes: glyA (EHQ18_16230, A0A6N4Q834)
  (6R)-5,10-methylene-5,6,7,8-tetrahydrofolate + glycine + H2O = (6S)-5,6,7,8-tetrahydrofolate + L-serine [RHEA:15481]
